AMP biosynthesis via salvage pathway in Azomonas agilis

Class: Purine metabolism. Proteins placed by automatic annotation (unreviewed entries).

Sub-pathway: AMP from ADP
Step 1 of 1: adenylate kinase (EC 2.7.4.3). Genes: adk (LX59_00679, A0A562J1C5)
  AMP + ATP = 2 ADP [RHEA:12973]
